Organism: Arthrobacter oryzae. Proteins placed by automatic annotation (unreviewed entries).

Other members. Genes: prcA (D7003_00420, A0A3N0CK93), pup (D7003_00410, A0A3N0CK94), prcB (D7003_00415, A0A3N0CKD3), pafA (D7003_00425, A0A3N0CKL9)

Pathway: proteasomal Pup-dependent pathway (protein degradation) in Arthrobacter oryzae.
